Selenocysteinyl-tRNA(Sec) biosynthesis in Pseudomonas agarici

Class: Aminoacyl-tRNA biosynthesis. Proteins placed by automatic annotation (unreviewed entries).

Sub-pathway: L-seryl-tRNA(Sec) from L-serine and tRNA(Sec)
Step 1 of 1: serine--tRNA ligase (EC 6.1.1.11). Genes: serS (AWM79_14405, A0A0X1T2Z4)
  tRNA(Sec) + L-serine + ATP = L-seryl-tRNA(Sec) + AMP + diphosphate + H(+) [RHEA:42580]
  tRNA(Ser) + L-serine + ATP = L-seryl-tRNA(Ser) + AMP + diphosphate + H(+) [RHEA:12292]
